Pathway: Autophagy - other - Moschus berezovskii (Chinese forest musk deer)
KEGG pathway mbez04136
Organism: Moschus berezovskii (Chinese forest musk deer) (Eukaryotes > Animals > Mammals > Artiodactyla)
Projected from a reference pathway through KEGG orthologs, so not all of it need apply to this organism.
Class: Cellular Processes > Transport and catabolism

Autophagy is a degradative pathway for the removal of cytoplasmic materials in eukaryotic cells, and is characterized by the formation of a double-membrane structure called the autophagosome, either in a housekeeping capacity or during stress and senescence. The process of autophagy could be divided into several stages: induction, vesicle nucleation, elongation and closure, and fusion and digestion. Most essential autophagic machineries are conserved throughout eukaryotes (see map04140 for animals and map04138 for fungi). This map is for other eukaryotes including plants and protists, where autophagy related genes (ATGs) play similar roles in the life cycle. However, autophagy has been relatively less studied in lower eukaryotes.

Interactions and regulation (reference wiring, genes placed by orthology)
Key: -> activation, -| inhibition, => induced expression, =| repressed expression, --- binding, -+- dissociation, ..> indirect effect, -/- lost interaction, ... state change.
RPTOR --- MTOR
MTOR --- MLST8
the complex of RPTOR + MTOR + MLST8 -| the complex of ULK2 + ATG13 + ATG101 (phosphorylation)
ULK2 -> ATG13
ATG13 --- ATG101
PPP2CB group (PPP2CB, PPP2CA, 129539208 [PPP2C], 129564222 [PPP2C]) -| the complex of ULK2 + ATG13 + ATG101 (dephosphorylation)
PIK3C3 -> 1-Phosphatidyl-D-myo-inositol (phosphorylation)
ATG10 -> ATG12
ATG5 --- ATG12
ATG16L1 --- the complex of ATG12 + ATG5
the complex of ATG16L1 + ATG12 + ATG5 -> GABARAPL1/GABARAP/GABARAPL2 (indirect effect)
the complex of ATG16L1 + ATG12 + ATG5 -> ATG3/129562647 [ATG3]
ATG3/129562647 [ATG3] -> GABARAPL1/GABARAP/GABARAPL2
ATG4C group (ATG4C, ATG4B, ATG4D, ATG4A) -> GABARAPL1/GABARAP/GABARAPL2
ATG4C group -| the complex of GABARAPL1/GABARAP/GABARAPL2 + Phosphatidylethanolamine
ATG7 -> ATG12; GABARAPL1/GABARAP/GABARAPL2

Genes
PIK3C3 (129549677): phosphatidylinositol 3-kinase catalytic subunit type 3 [K00914; EC 2.7.1.137]
129539208: serine/threonine-protein phosphatase 2A catalytic subunit beta isoform-like [K04382; EC 3.1.3.16]
PPP2CB (129549379): serine/threonine-protein phosphatase 2A catalytic subunit beta isoform [K04382; EC 3.1.3.16]
PPP2CA (129558414): serine/threonine-protein phosphatase 2A catalytic subunit alpha isoform [K04382; EC 3.1.3.16]
129564222: serine/threonine-protein phosphatase 2A catalytic subunit alpha isoform-like [K04382; EC 3.1.3.16]
MTOR (129551531): serine/threonine-protein kinase mTOR isoform X1 [K07203; EC 2.7.11.1]
RPTOR (129544632): LOW QUALITY PROTEIN: regulatory-associated protein of mTOR [K07204]
MLST8 (129545267): target of rapamycin complex subunit LST8 isoform X1 [K08266]
ULK2 (129544195): serine/threonine-protein kinase ULK2 isoform X1 [K08269; EC 2.7.11.1]
ATG13 (129554798): autophagy-related protein 13 isoform X1 [K08331]
PIK3R4 (129549374): phosphoinositide 3-kinase regulatory subunit 4 isoform X1 [K08333; EC 2.7.11.1]
129540359: beclin-2-like [K08334]
BECN1 (129544444): beclin-1 [K08334]
129550493: LOW QUALITY PROTEIN: beclin-1-like [K08334]
BECN2 (129551103): beclin-2 [K08334]
129552091: beclin-2-like [K08334]
ATG12 (129562434): ubiquitin-like protein ATG12 [K08336]
ATG7 (129547729): ubiquitin-like modifier-activating enzyme ATG7 isoform X1 [K08337]
ATG5 (129560712): autophagy protein 5 [K08339]
GABARAPL1 (129535768): gamma-aminobutyric acid receptor-associated protein-like 1 isoform X1 [K08341]
GABARAP (129542675): gamma-aminobutyric acid receptor-associated protein [K08341]
GABARAPL2 (129547253): gamma-aminobutyric acid receptor-associated protein-like 2 [K08341]
ATG4C (129540723): cysteine protease ATG4C isoform X1 [K08342; EC 3.4.22.-]
ATG4B (129541735): cysteine protease ATG4B isoform X1 [K08342; EC 3.4.22.-]
ATG4D (129559003): cysteine protease ATG4D isoform X1 [K08342; EC 3.4.22.-]
ATG4A (129564250): cysteine protease ATG4A isoform X1 [K08342; EC 3.4.22.-]
ATG3 (129553732): ubiquitin-like-conjugating enzyme ATG3 [K08343]
129562647: ubiquitin-like-conjugating enzyme ATG3 [K08343]
ATG10 (129557994): ubiquitin-like-conjugating enzyme ATG10 isoform X1 [K17888]
ATG16L1 (129540655): autophagy-related protein 16-1 isoform X1 [K17890]
ATG2A (129548797): autophagy-related protein 2 homolog A [K17906]
ATG2B (129550628): autophagy-related protein 2 homolog B isoform X1 [K17906]
ATG9A (129537890): autophagy-related protein 9A isoform X1 [K17907]
ATG9B (129552782): autophagy-related protein 9B [K17907]
WIPI1 (129544785): WD repeat domain phosphoinositide-interacting protein 1 isoform X1 [K17908]
WIPI2 (129545777): WD repeat domain phosphoinositide-interacting protein 2 [K17908]
ATG101 (129535748): autophagy-related protein 101 isoform X1 [K19730]
